Organism: Zea mays HP301
Source: MaizeGDB_E2P2_HP301 E2P2 pathway table (computationally predicted pathway/genome database)

Reactions in order:
1. a CDP-diacylglycerol + myo-inositol => a 1-phosphatidyl-1D-myo-inositol + CMP + H+ (EC 2.7.8.11)
   enzyme: CDP-diacylglycerol--inositol 3-phosphatidyltransferase, encoded by Zm00027ab279250, Zm00027ab395070

Genes (2): Zm00027ab279250, Zm00027ab395070

Pathway name: phosphatidylinositol biosynthesis II (eukaryotes)

Identifier: PWY-7625
Synonyms: L-1-phosphatidyl-inositol biosynthesis II (eukaryotes)
Pathway class: Phosphatidylinositol Biosynthesis
Linked pathways: a CDP-diacylglycerol -> CDP-diacylglycerol biosynthesis I; myo-inositol -> myo-inositol biosynthesis
Evidence in the reference record: computational

Summary (from the reference record of this pathway):
L-1-phosphatidylinositols (PI) are glycerophospholipids that serve as a a minor component in the cytosolic side of eukaryotic cell membranes. Phosphatidylinositol lipids are known as inositides or phosphoinositides. The most common fatty acids of mammalian phosphatidylinositols are stearate in the sn-1 position and arachidonate in the sn-2 position. In eukaryotes PI is synthsized from myo-inositol and a CDP-diacylglycerol in a single step, catalyzed by the enzyme phosphatidylinositol synthase. Bacteria do not possess this enzyme. Instead, they use two enzymes - phosphatidylinositol phosphate synthase, which uses 1D-myo-inositol 3-monophosphate rather than myo-inositol as a substrate, and a phosphatase (see phosphatidylinositol biosynthesis I (bacteria)) [PMID 20798167].
